Fatty acid biosynthesis in Zymoseptoria brevis
Subsystem of Zymoseptoria_brevis_gca_000966595.ASM96659v1-M-810.5470989025156 (icakin/zt-temperature-prothioconazole), a genome-scale metabolic model of Zymoseptoria brevis. It holds 27 reactions and 5 genes.
The model file names no subsystems; reactions are grouped by the subsystem or pathway that their identifiers have in BiGG, VMH, KEGG or MetaCyc, so a group may be only a fragment of its pathway.

1. enoyl-CoA hydratase (4.2.1.-|2.3.1.-)
   (R)-3-hydroxy-decanoyl-[acp] + 2 H+ -> H2O + (2E)-decenoyl-[acp]  (cytosol)

2. enoyl-CoA hydratase (4.2.1.-|2.3.1.-)
   (R)-3-hydroxy-dodecanoyl-[acp] + 2 H+ -> H2O + (2E)-dodecenoyl-[acp]  (cytosol)

3. enoyl-CoA hydratase (4.2.1.-|2.3.1.-)
   (R)-3-hydroxy-palmitoyl-[acp] + 2 H+ -> H2O + (2E)-hexadecenoyl-[acp]  (cytosol)

4. enoyl-CoA hydratase (4.2.1.-|2.3.1.-)
   (R)-3-hydroxy-stearoyl-[acp] + 2 H+ -> H2O + (2E)-octadecenoyl-[acp]  (cytosol)

5. enoyl-CoA hydratase (4.2.1.-|2.3.1.-)
   (R)-3-hydroxy-tetradecanoyl-[acp] + 4 H+ -> H2O + (2E)-tetradecenoyl-[acp]  (cytosol)

6. acetyl-CoA:carbon-dioxide ligase (ADP-forming) (6.4.1.2), EC 6.3.4.14
   acetyl-CoA(4-) + ATP(4-) + hydrogencarbonate -> ADP(3-) + H+ + malonyl-CoA(5-) + phosphate  (cytosol)
   Genes: KJY00517

7. Malonyl-CoA:[acyl-carrier-protein] S-malonyltransferase (2.3.1.39|2.3.1.85|2.3.1.86|2.3.1.-)
   holo-[acp] + malonyl-CoA(5-) <-> coenzyme A(4-) + malonyl-[acp]  (cytosol)
   Genes: KJX94670

8. acetyl-CoA:[acyl-carrier-protein] S-acetyltransferase (2.3.1.38), EC 2.3.1.85, 2.3.1.86, 2.3.1.-
   acyl-carrier protein + coenzyme A(4-) <-> acyl-CoA + holo-[acp]  (cytosol)
   Genes: KJX94670

9. [acyl-carrier-protein] S-acetyltransferase (2.3.1.38), EC 2.3.1.85, 2.3.1.86, 2.3.1.-
   holo-[acp] + acetyl-CoA(4-) <-> acetyl-[acp] + coenzyme A(4-) + H+  (cytosol)
   Genes: KJX94670

10. fatty-acyl-CoA synthase (2.3.1.41|2.3.1.85|2.3.1.86|2.3.1.179|2.3.1.-)
   acetyl-[acp] + H+ + malonyl-[acp] -> holo-[acp] + acetoacetyl-[acp] + CO2  (cytosol)
   Genes: KJX94670

11. [acyl-carrier-protein] S-acyltransferase (3.1.38|2.3.1.85|2.3.1.86|2.3.1.-), EC 2.3.1.38
   butyryl-[acp] + coenzyme A(4-) <-> holo-[acp] + butyryl-CoA(4-)  (cytosol)
   Genes: KJX94670

12. [acyl-carrier-protein] S-acyltransferase (2.3.1.38|2.3.1.39), EC 2.3.1.85, 2.3.1.86, 2.3.1.-
   decanoyl-[acp] + coenzyme A(4-) <-> holo-[acp] + decanoyl-CoA  (cytosol)
   Genes: KJX94670

13. [acyl-carrier-protein] S-acyltransferase (2.3.1.38|2.3.1.39), EC 2.3.1.85, 2.3.1.86, 2.3.1.-
   dodecanoyl-[acp] + coenzyme A(4-) <-> holo-[acp] + dodecanoyl-CoA  (cytosol)
   Genes: KJX94670

14. [acyl-carrier-protein] S-acyltransferase (2.3.1.38|2.3.1.39), EC 2.3.1.85, 2.3.1.86, 2.3.1.-
   palmitoyl-[acp] + coenzyme A(4-) <-> holo-[acp] + palmitoyl-CoA(4-)  (cytosol)
   Genes: KJX94670

15. [acyl-carrier-protein] S-acyltransferase (2.3.1.38|2.3.1.39), EC 2.3.1.85, 2.3.1.86, 2.3.1.-
   hexanoyl-[acp] + coenzyme A(4-) <-> holo-[acp] + hexanoyl-CoA(4-)  (cytosol)
   Genes: KJX94670

16. [acyl-carrier-protein] S-acyltransferase (2.3.1.38|2.3.1.39), EC 2.3.1.85, 2.3.1.86, 2.3.1.-
   octanoyl-[acp] + coenzyme A(4-) <-> holo-[acp] + octanoyl-CoA(4-)  (cytosol)
   Genes: KJX94670

17. [acyl-carrier-protein] S-acyltransferase (2.3.1.38|2.3.1.39), EC 2.3.1.85, 2.3.1.86, 2.3.1.-
   stearoyl-[acp] + coenzyme A(4-) <-> holo-[acp] + stearoyl-CoA(4-)  (cytosol)
   Genes: KJX94670

18. [acyl-carrier-protein] S-acyltransferase (2.3.1.38|2.3.1.39), EC 2.3.1.85, 2.3.1.86, 2.3.1.-
   tetradecanoyl-[acp] + coenzyme A(4-) <-> holo-[acp] + myristoyl-CoA(4-)  (cytosol)
   Genes: KJX94670

19. 3-oxoacyl-[acyl-carrier-protein] reductase (1.1.1.100)
   acetoacetyl-[acp] + NADPH(4-) -> (R)-3-hydroxy-butanoyl-[acp] + NADP(3-)  (cytosol)
   Genes: KJX92359 or KJX98098 or KJX99297

20. Decanoyl-[acyl-carrier protein]:malonyl-[acyl-carrier-protein] C-acyltransferase (decarboxylating) (2.3.1.41), EC 2.3.1.85, 2.3.1.86, 2.3.1.179, 2.3.1.-
   decanoyl-[acp] + malonyl-[acp] -> 3-oxo-dodecanoyl-[acp] + holo-[acp] + CO2 + H+  (cytosol)
   Genes: KJX94670

21. dodecanoyl-[acyl-carrier-protein]:malonyl-[acyl-carrier-protein] C-acyltransferase (decarboxylating) (2.3.1.41), EC 2.3.1.85, 2.3.1.86, 2.3.1.179, 2.3.1.-
   dodecanoyl-[acp] + malonyl-[acp] -> 3-oxo-tetradecanoyl-[acp] + holo-[acp] + CO2 + 3 H+  (cytosol)
   Genes: KJX94670

22. butyryl-[acyl-carrier protein]:malonyl-[acyl-carrier-protein] C-acyltransferase (decarboxylating) (2.3.1.41), EC 2.3.1.85, 2.3.1.86, 2.3.1.179, 2.3.1.-
   butyryl-[acp] + malonyl-[acp] + H+ -> 3-oxo-hexanoyl-[acp] + holo-[acp] + CO2  (cytosol)
   Genes: KJX94670

23. Tetradecanoyl-[acyl-carrier protein]:malonyl-[acyl-carrier-protein] C-acyltransferase (decarboxylating) (2.3.1.86), EC 2.3.1.41, 2.3.1.85, 2.3.1.179, 2.3.1.-
   tetradecanoyl-[acp] + malonyl-[acp] + H+ -> 3-oxo-hexadecanoyl-[acp] + holo-[acp] + CO2  (cytosol)
   Genes: KJX94670

24. acetyl-CoA:carbon-dioxide ligase (ADP-forming) (6.4.1.2), EC 6.3.4.14
   acetyl-CoA(4-) + ATP(4-) + hydrogencarbonate -> ADP(3-) + H+ + malonyl-CoA(5-) + phosphate  (mitochondrion)
   Genes: KJY00517

25. Malonyl-CoA:[acyl-carrier-protein] S-malonyltransferase (2.3.1.39|2.3.1.85|2.3.1.86|2.3.1.-)
   holo-[acp] + malonyl-CoA(5-) <-> coenzyme A(4-) + malonyl-[acp]  (mitochondrion)
   Genes: KJX94670

26. [acyl-carrier-protein] S-acyltransferase (3.1.38|2.3.1.85|2.3.1.86|2.3.1.-), EC 2.3.1.38
   butyryl-[acp] + coenzyme A(4-) <-> holo-[acp] + butyryl-CoA(4-)  (mitochondrion)
   Genes: KJX94670

27. butyryl-[acyl-carrier protein]:malonyl-[acyl-carrier-protein] C-acyltransferase (decarboxylating) (2.3.1.41), EC 2.3.1.85, 2.3.1.86, 2.3.1.179, 2.3.1.-
   butyryl-[acp] + malonyl-[acp] + H+ -> 3-oxo-hexanoyl-[acp] + holo-[acp] + CO2  (mitochondrion)
   Genes: KJX94670